Transport, Outer Membrane in Ferrimonas senticii DSM 18821
Subsystem of EMBL GEMs Ferrimonas senticii DSM 18821, a genome-scale metabolic model of Ferrimonas senticii DSM 18821. It holds 30 reactions and 15 genes.
The model file names no subsystems; reactions are grouped by the subsystem or pathway that their identifiers have in BiGG, VMH, KEGG or MetaCyc, so a group may be only a fragment of its pathway.

1. Adenosine transport via diffusion (extracellular to periplasm)
   Adenosine [extracellular space] <-> Adenosine [periplasm]
   Genes: WP_028116379.1

2. Arsenate transporter (extracellular to periplasm)
   Arsenate [extracellular space] <-> Arsenate [periplasm]
   Genes: WP_028115723.1 or WP_028118008.1

3. Benzoate transport via diffusion (extracellular to periplasm)
   Benzoate [extracellular space] <-> Benzoate [periplasm]
   Genes: WP_028115723.1 or WP_028118008.1

4. Chloramphenicol transport via TolC system
   Chloramphenicol [periplasm] + H+ [periplasm] -> H+ [cytosol] + Chloramphenicol [extracellular space]
   Genes: WP_028115227.1 and WP_028115228.1 and WP_028116060.1

5. Fatty acid (dodecanoate) transport via facilitated irreversible diffusion (extracellular to periplasm)
   Dodecanoate (n-C12:0) [extracellular space] -> Dodecanoate (n-C12:0) [periplasm]
   Genes: WP_028116736.1 or WP_028117476.1

6. Doxorubicin transport via TolC system
   Doxorubicin [periplasm] + H+ [periplasm] -> H+ [cytosol] + Doxorubicin [extracellular space]
   Genes: WP_028115227.1 and WP_028115228.1 and WP_028116060.1

7. Fe-enterobactin transport via ton system (extracellular)
   Fe-enterobactin [extracellular space] + H+ [periplasm] -> H+ [cytosol] + Fe-enterobactin [periplasm]
   Genes: WP_028115109.1 and WP_028117349.1 and WP_028118101.1 and WP_028118102.1

8. Fusidic acid transport via TolC system
   Fusidic acid [periplasm] + H+ [periplasm] -> H+ [cytosol] + Fusidic acid [extracellular space]
   Genes: WP_028115227.1 and WP_028115228.1 and WP_028116060.1

9. Guanine transport via diffusion (extracellular to periplasm)
   Guanine [extracellular space] <-> Guanine [periplasm]
   Genes: WP_028115723.1 or WP_028116379.1 or WP_028118008.1

10. Hexadecanoate transport via facilitated irreversible diffusion (extracellular to periplasm)
   Hexadecanoate (n-C16:0) [extracellular space] -> Hexadecanoate (n-C16:0) [periplasm]
   Genes: WP_028116736.1 or WP_028117476.1

11. Hexadecenoate transport via facilitated irreversible diffusion (extracellular to periplasm)
   Hexadecenoate (n-C16:1) [extracellular space] -> Hexadecenoate (n-C16:1) [periplasm]
   Genes: WP_028116736.1 or WP_028117476.1

12. 4-hydroxyphenylacetate transport via diffusion (extracellular to periplasm)
   4-Hydroxyphenylacetate [extracellular space] <-> 4-Hydroxyphenylacetate [periplasm]
   Genes: WP_028116289.1 or WP_028117342.1 or WP_028117343.1

13. Isobutyrate transport via diffusion (extracellular to periplasm)
   Isobutyrate [extracellular space] <-> Isobutyrate [periplasm]
   Genes: WP_028115723.1 or WP_028118008.1

14. Inosine transport via diffusion (extracellular to periplasm)
   Inosine [extracellular space] <-> Inosine [periplasm]
   Genes: WP_028116379.1

15. KDO(2)-lipid IV A transport via vector (periplasm to extracellular)
   KDO(2)-lipid IV(A) [periplasm] -> KDO(2)-lipid IV(A) [extracellular space]

16. Minocycline transport via TolC system
   H+ [periplasm] + Minocycline [periplasm] -> H+ [cytosol] + Minocycline [extracellular space]
   Genes: WP_028115227.1 and WP_028115228.1 and WP_028116060.1

17. Nitrogen exchange, diffusion (extra-organism to periplasm)
   Nitrogen [extracellular space] <-> Nitrogen [periplasm]
   Genes: WP_028115723.1 or WP_028118008.1

18. Octadecanoate transport via facilitated irreversible diffusion (extracellular to periplasm)
   Octadecanoate (n-C18:0) [extracellular space] -> Octadecanoate (n-C18:0) [periplasm]
   Genes: WP_028116736.1 or WP_028117476.1

19. Octadecenoate (n-C18:1) transport via facilitated irreversible diffusion (extracellular to periplasm)
   Octadecenoate (n-C18:1) [extracellular space] -> Octadecenoate (n-C18:1) [periplasm]
   Genes: WP_028116736.1 or WP_028117476.1

20. Oxalate:Formate antiporter (extracellular to periplasm)
   Oxalate [extracellular space] <-> Oxalate [periplasm]
   Genes: WP_028115723.1 or WP_028118008.1

21. Salmochelin S4 Fe III transport via ton system extracellular
   H+ [periplasm] + Salmochelin-S4-Fe-III [extracellular space] -> H+ [cytosol] + Salmochelin-S4-Fe-III [periplasm]

22. Toluene  outer membrane porin transport
   Toluene [extracellular space] <-> Toluene [periplasm]
   Genes: WP_028115723.1 or WP_028118008.1

23. Tetradecanoate transport via facilitated irreversible diffusion (extracellular to periplasm)
   Tetradecanoate (n-C14:0) [extracellular space] -> Tetradecanoate (n-C14:0) [periplasm]
   Genes: WP_028116736.1 or WP_028117476.1

24. Tetradecenoate transport via facilitated irreversible diffusion (extracellular to periplasm)
   Tetradecenoate (n-C14:1) [extracellular space] -> Tetradecenoate (n-C14:1) [periplasm]
   Genes: WP_028116736.1 or WP_028117476.1

25. Tetracycline transport via TolC system
   H+ [periplasm] + Tetracycline [periplasm] -> H+ [cytosol] + Tetracycline [extracellular space]
   Genes: WP_028115227.1 and WP_028115228.1 and WP_028116060.1

26. Uridine transport via diffusion (extracellular to periplasm)
   Uridine [extracellular space] <-> Uridine [periplasm]
   Genes: WP_028116379.1

27. Novobiocin transport via diffusion (extracellular to periplasm)
   Novobiocin [extracellular space] <-> Novobiocin [periplasm]
   Genes: none (spontaneous)

28. Novobiocin transport via TolC system
   H+ [periplasm] + Novobiocin [periplasm] -> H+ [cytosol] + Novobiocin [extracellular space]
   Genes: WP_028115227.1 and WP_028115228.1 and WP_028116060.1

29. Rifampin transport via diffusion (extracellular to periplasm)
   Rifampin [extracellular space] <-> Rifampin [periplasm]
   Genes: none (spontaneous)

30. Rifampin transport via TolC system
   H+ [periplasm] + Rifampin [periplasm] -> H+ [cytosol] + Rifampin [extracellular space]
   Genes: WP_028115227.1 and WP_028115228.1 and WP_028116060.1